Glycogen biosynthesis in Ceuthmochares aereus

Class: Glycan biosynthesis. Proteins placed by automatic annotation (unreviewed entries).

Member: glycogen(starch) synthase (EC 2.4.1.11). Genes: Gys2 (CEUAER_R04033, A0A7L4JYE5)
  [(1->4)-alpha-D-glucosyl](n) + UDP-alpha-D-glucose = [(1->4)-alpha-D-glucosyl](n+1) + UDP + H(+) [RHEA:18549]
Member: UTP--glucose-1-phosphate uridylyltransferase (EC 2.7.7.9). Genes: Ugp2 (CEUAER_R02465, A0A7L4JYT8)
  alpha-D-glucose 1-phosphate + UTP + H(+) = UDP-alpha-D-glucose + diphosphate [RHEA:19889]
